# A6HDR3
Organism: Rattus norvegicus (translated from human by orthology)
Modification: phosphorylation

Substrates and sites (the sources may list a subunit or partner of the modifying enzyme):
- Plcg1: Tyr783 [HPRD, PhosphoSite, REACH, RLIMS-P, Sparser, dbPTM, phosphoELM; PMID 17148460, 19412549, 19427038, 20237289, 22649724, 23933134, 24412752, 25916191, 28644030, 30873169, 34143834, 11564877, 15215251, 15951569, 17389395, 19534553, 19690332, 8657103]